[NiFe] hydrogenase maturation in Nocardia asteroides NBRC 15531

Class: Protein modification. Proteins placed by automatic annotation (unreviewed entries).

Member. Genes: acyP (NCAST_31_00220, U5EJM5)
  C-terminal L-cysteinyl-[HypE protein] + carbamoyl phosphate + ATP + H2O = C-terminal S-carboxamide-L-cysteinyl-[HypE protein] + AMP + phosphate + diphosphate + H(+) [RHEA:55636]
